Organism: Streptomyces fulvorobeus. Proteins placed by automatic annotation (unreviewed entries).

Member: phosphatidylglycerol--prolipoprotein diacylglyceryl transferase (EC 2.5.1.145). Genes: lgt1 (Sfulv_13220, A0A7J0C233)
  L-cysteinyl-[prolipoprotein] + a 1,2-diacyl-sn-glycero-3-phospho-(1'-sn-glycerol) = an S-1,2-diacyl-sn-glyceryl-L-cysteinyl-[prolipoprotein] + sn-glycerol 1-phosphate + H(+) [RHEA:56712]

Pathway: lipoprotein biosynthesis (diacylglyceryl transfer) (protein modification) in Streptomyces fulvorobeus.
